Vitamin B6 metabolism in unclassified Clostridiales 5 (metagenomic species pangenome msp_0761)
Subsystem of Gut microbiome atlas model msp_0761, a genome-scale metabolic model of unclassified Clostridiales 5 (metagenomic species pangenome msp_0761). It holds 5 reactions.
The model file names no subsystems; reactions are grouped by the subsystem or pathway that their identifiers have in BiGG, VMH, KEGG or MetaCyc, so a group may be only a fragment of its pathway.

1. ATP:pyridoxal 5'-phosphotransferase (rxn00124), EC 2.7.1.35
   ATP + Pyridoxal -> ADP + Pyridoxal phosphate  (cytosol)

2. ATP:pyridoxal 5'-phosphotransferase (rxn01396), EC 2.7.1.35
   ATP + Pyridoxol -> ADP + Pyridoxine phosphate  (cytosol)

3. ATP:pyridoxal 5'-phosphotransferase (rxn01807), EC 2.7.1.35
   ATP + PM -> ADP + Pyridoxamine phosphate  (cytosol)

4. O-Phospho-4-hydroxy-L-threonine:2-oxoglutarate aminotransferase (rxn03445), EC 2.6.1.52
   2-Oxoglutarate + 4-(Phosphonooxy)-threonine <-> L-Glutamate + 2-Oxo-3-hydroxy-4-phosphobutanoate  (cytosol)

5. O-Phospho-4-hydroxy-L-threonine phospho-lyase (adding water) (rxn03446), EC 4.2.3.1
   H2O + 4-(Phosphonooxy)-threonine -> Phosphate + H+ + 4-Hydroxy-L-threonine  (cytosol)